# Protein homeostasis > ubiquitin-proteasome system > ubiquitin-fold protein deconjugation > ubiquitin deconjugation > UCH deubiquitinase activities

Organism: Cucumis sativus L.
Source: MapMan bin assignment (PLAZA 5.0)

Protein homeostasis > ubiquitin-proteasome system > ubiquitin-fold protein deconjugation > ubiquitin deconjugation > UCH deubiquitinase activities > deubiquitinase (UCH1/2) (1):
CsaV3_5G040570

Protein homeostasis > ubiquitin-proteasome system > ubiquitin-fold protein deconjugation > ubiquitin deconjugation > UCH deubiquitinase activities > deubiquitinase (UCH3) (1):
CsaV3_3G002450

Identifier: 19.2.3.1.3
Parent bin: Protein homeostasis > ubiquitin-proteasome system > ubiquitin-fold protein deconjugation > ubiquitin deconjugation
Child terms with annotated genes: Protein homeostasis > ubiquitin-proteasome system > ubiquitin-fold protein deconjugation > ubiquitin deconjugation > UCH deubiquitinase activities > deubiquitinase (UCH1/2) (1); Protein homeostasis > ubiquitin-proteasome system > ubiquitin-fold protein deconjugation > ubiquitin deconjugation > UCH deubiquitinase activities > deubiquitinase (UCH3) (1)
